# Valine, leucine and isoleucine biosynthesis - Entomospira culicis
KEGG pathway ecul00290
Organism: Entomospira culicis (Prokaryotes > Bacteria > Spirochaetota > Entomospira)
The steps and any description are KEGG's general ones. This genome's genes are matched to them by orthology.
Only part of this genome's gene assignments is listed here.
Class: Metabolism > Amino acid metabolism

## Reactions
  L-Threonine => 2-Oxobutanoate. L-Threonine <=> 2-Oxobutanoate + Ammonia (R00996, EC 4.3.1.19). Catalysed by threonine dehydratase: ilvA (PVA46_02425).
